Spermine biosynthesis

Organism: Brachypodium distachyon
Source: Plant Reactome R-BDI-1119317; GO: spermine biosynthetic process (GO:0006597)

Inferred computationally, by protein orthology, from the curated rice pathway; names of forms and residue numbers follow that pathway's proteins.

Parent pathway: Amine and polyamine biosynthesis

Steps in order:

(1) Adenosylmethionine decarboxylase
Reaction: AdoMet → CO2 + dc-AdoMet
Location: cytosol
Catalysed by: adenosylmethionine decarboxylase, adenosylmethionine decarboxylase activity (EC 4.1.1.50)
Where:
  AdoMet = S-adenosyl-L-methionine zwitterion
  dc-AdoMet = S-adenosylmethioninaminium
  adenosylmethionine decarboxylase = any of LOC100821031, LOC100821874
Followed by: step 2
Leads on, in another pathway, to: Spermidine synthase (in Spermidine biosynthesis)

(2) Spermine synthase
Reaction: dc-AdoMet + SPM → 5'-methylthioadenosine + SPN
Location: cytosol
Catalysed by: spermidine synthase, spermine synthase activity (EC 2.5.1.22)
Where:
  SPM = spermidine(3+)
  5'-methylthioadenosine = 5'-S-methyl-5'-thioadenosine
  SPN = spermine(4+)
  spermidine synthase = any of LOC100831817, LOC100846264

Genes (4): LOC100821031, LOC100821874, LOC100831817, LOC100846264